A KEGG organism pathway
Organism: Methanocaldococcus sp. FS406-22 (Prokaryotes > Archaea > Methanobacteriota > Methanocaldococcus)
The steps and any description are KEGG's general ones. This genome's genes are matched to them by orthology.
Only part of this genome's gene assignments is listed here.

[Genes]
* MFS40622_1001: Xylose isomerase domain protein TIM barrel [K01151; EC 3.1.21.2]
* MFS40622_0611: flap structure-specific endonuclease [K04799; EC 3.1.-.-]
* MFS40622_1803: proliferating cell nuclear antigen PcnA [K04802]
* MFS40622_1025: phosphoesterase RecJ domain protein [K07462; EC 3.1.-.-]
* MFS40622_1332: phosphoesterase RecJ domain protein [K07462; EC 3.1.-.-]
* MFS40622_0101: DNA ligase I, ATP-dependent Dnl1 [K10747; EC 6.5.1.1, 6.5.1.6, 6.5.1.7]
* MFS40622_1594: DNA-(apurinic or apyrimidinic site) lyase [K10773; EC 3.2.2.-, 4.2.99.18]

Name of this pathway: Base excision repair - Methanocaldococcus sp. FS406-22
KEGG pathway mfs03410
Class: Genetic Information Processing > Replication and repair
